One subsystem of 16bestgem Saccharina latissima FEMALE, a genome-scale metabolic model of Saccharina latissima: 3 reactions and 30 genes.

1. Isopentenyl-diphosphate delta3-delta2-isomerase
   3-methylbut-3-en-1-yl diphosphate ⇌ prenyl diphosphate  (cytosol)
   Genes: (S_latissima_F_contig275_8566_1) or (S_latissima_F_contig413_11363_1) or (S_latissima_F_contig130_2265_1)

2. prenyltransferase
   prenyl diphosphate + 3-methylbut-3-en-1-yl diphosphate → geranyl diphosphate + diphosphate  (cytosol)
   Genes: (S_latissima_F_contig447_11870_1) or (S_latissima_F_contig1017_165_1) or (S_latissima_F_contig514_12805_1) or (S_latissima_F_contig589_13635_1 and S_latissima_F_contig589_13636_1) or (S_latissima_F_contig378_10725_1) or (S_latissima_F_contig2034_6129_1) or (S_latissima_F_contig275_8566_1) or (S_latissima_F_contig188_5361_1) or (S_latissima_F_contig2191_6718_1) or (S_latissima_F_contig230_7153_1) or (S_latissima_F_contig261_8171_1) or (S_latissima_F_contig568_13421_1) or (S_latissima_F_contig1189_1469_1) or (S_latissima_F_contig158_3981_1) or (S_latissima_F_contig1816_5121_1) or (S_latissima_F_contig14_2946_1) or (S_latissima_F_contig239_7484_1) or (S_latissima_F_contig589_13635_1) or (S_latissima_F_contig2034_6129_1 and S_latissima_F_contig239_7484_1) or (S_latissima_F_contig68_14613_1) or (S_latissima_F_contig69_14705_1) or (S_latissima_F_contig15_3536_1) or (S_latissima_F_contig432_11691_1) or (S_latissima_F_contig441_11810_1) or (S_latissima_F_contig955_17282_1) or (S_latissima_F_contig246_7708_1) or (S_latissima_F_contig1189_1470_1) or (S_latissima_F_contig812_15984_1) or (S_latissima_F_contig585_13605_1) or (S_latissima_F_contig1189_1469_1 and S_latissima_F_contig1189_1470_1)

3. Geranyl-diphosphate:isopentenyl-diphosphate geranyltrans-transferase
   geranyl diphosphate + 3-methylbut-3-en-1-yl diphosphate → (2E,6E)-farnesyl diphosphate + diphosphate  (cytosol)
   Genes: (S_latissima_F_contig2191_6718_1) or (S_latissima_F_contig1816_5121_1) or (S_latissima_F_contig514_12805_1)

Genes: S_latissima_F_contig2191_6718_1, S_latissima_F_contig1816_5121_1, S_latissima_F_contig514_12805_1, S_latissima_F_contig447_11870_1, S_latissima_F_contig1017_165_1, S_latissima_F_contig589_13635_1, S_latissima_F_contig589_13636_1, S_latissima_F_contig378_10725_1, S_latissima_F_contig2034_6129_1, S_latissima_F_contig275_8566_1, S_latissima_F_contig188_5361_1, S_latissima_F_contig230_7153_1, S_latissima_F_contig261_8171_1, S_latissima_F_contig568_13421_1, S_latissima_F_contig1189_1469_1, S_latissima_F_contig158_3981_1, S_latissima_F_contig14_2946_1, S_latissima_F_contig239_7484_1, S_latissima_F_contig68_14613_1, S_latissima_F_contig69_14705_1, S_latissima_F_contig15_3536_1, S_latissima_F_contig432_11691_1, S_latissima_F_contig441_11810_1, S_latissima_F_contig955_17282_1, S_latissima_F_contig246_7708_1, S_latissima_F_contig1189_1470_1, S_latissima_F_contig812_15984_1, S_latissima_F_contig585_13605_1, S_latissima_F_contig413_11363_1, S_latissima_F_contig130_2265_1

Subsystem: bisabolene biosynthesis (engineered)